Molybdopterin biosynthesis in Gelria Kuro-4

Genome GCF_019668485.1 (Clostridia); 8 of 12 orthologous groups present.

- MoaA, GTP 3',8-cyclase MoaA (COG2896; EC 4.1.99.22): K5554_RS01595 (WP_221039430.1, 323 aa), K5554_RS04285 (WP_221039908.1, 427 aa)
  GTP + AH2 + S-adenosyl-L-methionine = (8S)-3',8-cyclo-7,8-dihydroguanosine 5'-triphosphate + 5'-deoxyadenosine + L-methionine + A + H(+)
- MoaC, Molybdenum cofactor biosynthesis enzyme MoaC (COG0315; EC 4.6.1.17): K5554_RS01590 (WP_221039429.1, 164 aa)
  (8S)-3',8-cyclo-7,8-dihydroguanosine 5'-triphosphate = cyclic pyranopterin phosphate + diphosphate
- MoaD, Molybdopterin synthase sulfur carrier subunit MoaD (COG1977; EC 2.8.1.12): K5554_RS01090 (WP_221039341.1, 90 aa), K5554_RS08015 (WP_221037991.1, 96 aa), K5554_RS08210 (WP_221038029.1, 96 aa)
  2 [molybdopterin-synthase sulfur-carrier protein]-C-terminal-Gly-aminoethanethioate + cyclic pyranopterin phosphate + H2O = molybdopterin + 2 [molybdopterin-synthase sulfur-carrier protein]-C-terminal Gly-Gly + 2 H(+)
- MobA, Molybdopterin-guanine dinucleotide biosynthesis protein A (COG0746; EC 2.7.7.77): K5554_RS02125 (WP_221039521.1, 227 aa)
  Mo-molybdopterin + GTP + H(+) = Mo-molybdopterin guanine dinucleotide + diphosphate
- MobB, Molybdopterin-guanine dinucleotide biosynthesis adapter protein (COG1763): K5554_RS01690 (WP_221039446.1, 468 aa)
- ThiF, Molybdopterin biosynthesis adenylyltransferase (COG0476; EC 2.7.7.80): K5554_RS01690 (WP_221039446.1, 468 aa), K5554_RS04765 (WP_221039996.1, 341 aa)
  [molybdopterin-synthase sulfur-carrier protein]-C-terminal Gly-Gly + ATP + H(+) = [molybdopterin-synthase sulfur-carrier protein]-C-terminal Gly-Gly-AMP + diphosphate
- MoeA, Molybdopterin Mo-transferase (COG0303; EC 2.10.1.1): K5554_RS01600 (WP_221039431.1, 649 aa), K5554_RS01605 (WP_255565455.1, 410 aa)
  adenylyl-molybdopterin + molybdate = Mo-molybdopterin + AMP + H(+)
- MoaB, Molybdopterin adenylyltransferase MoaB/MogA (COG0521; EC 2.7.7.75): K5554_RS01585 (WP_305038875.1, 184 aa)
  molybdopterin + ATP + H(+) = adenylyl-molybdopterin + diphosphate
Not found in this genome: ModA (COG0725), ModB (COG4149), ModC (COG4148), MoaE (COG0314)
